Organism: Crotalus adamanteus. Proteins placed by automatic annotation (unreviewed entries).

Sub-pathway: (S)-malate from fumarate
Step 1 of 1: fumarate hydratase (EC 4.2.1.2). Genes: J3SEF0
  (S)-malate = fumarate + H2O [RHEA:12460]

Sub-pathway: isocitrate from oxaloacetate
Step 1 of 2: citrate synthase (unknown stereospecificity) (EC 2.3.3.16); citrate (Si)-synthase (EC 2.3.3.1). Genes: J3S455
  oxaloacetate + acetyl-CoA + H2O = citrate + CoA + H(+) [RHEA:16845]
Step 2 of 2: aconitate hydratase (EC 4.2.1.3). Genes: J3RYB9
  citrate = D-threo-isocitrate [RHEA:10336]

Sub-pathway: succinate from succinyl-CoA (ligase route)
Step 1 of 1: succinate--CoA ligase (ADP-forming) (EC 6.2.1.5). Genes: SUCLA2 (J3S9L9)
  succinate + ATP + CoA = succinyl-CoA + ADP + phosphate [RHEA:17661]
Step 1 of 1: succinate--CoA ligase (ADP-forming) (EC 6.2.1.5); succinate--CoA ligase (GDP-forming) (EC 6.2.1.4). Genes: SUCLG1 (J3S573)
  succinate + ATP + CoA = succinyl-CoA + ADP + phosphate [RHEA:17661]
  GTP + succinate + CoA = succinyl-CoA + GDP + phosphate [RHEA:22120]

Pathway: tricarboxylic acid cycle (carbohydrate metabolism) in Crotalus adamanteus.
